Lysine degradation - Myotis davidii (David's myotis)
KEGG pathway myd00310
Organism: Myotis davidii (David's myotis) (Eukaryotes > Animals > Mammals > Chiroptera)
Projected from a reference pathway through KEGG orthologs, so not all of it need apply to this organism.
Class: Metabolism > Amino acid metabolism

Lysine degradation, lysine => saccharopine => acetoacetyl-CoA (module M00032, complete in this genome)
1) L-Lysine => N6-(L-1,3-Dicarboxypropyl)-L-lysine. N6-(L-1,3-Dicarboxypropyl)-L-lysine + NADP+ + H2O <=> L-Lysine + 2-Oxoglutarate + NADPH + H+ (R00716, EC 1.5.1.8). Catalysed by alpha-aminoadipic semialdehyde synthase: AASS (102770634).
2) N6-(L-1,3-Dicarboxypropyl)-L-lysine <=> L-2-Aminoadipate 6-semialdehyde. N6-(L-1,3-Dicarboxypropyl)-L-lysine + NAD+ + H2O <=> L-Glutamate + L-2-Aminoadipate 6-semialdehyde + NADH + H+ (R02313, EC 1.5.1.9). Catalysed by alpha-aminoadipic semialdehyde synthase: AASS.
3) L-2-Aminoadipate 6-semialdehyde => L-2-Aminoadipate. L-2-Aminoadipate 6-semialdehyde + NAD+ + H2O <=> L-2-Aminoadipate + NADH + H+ (R03102, EC 1.2.1.31). Catalysed by aldehyde dehydrogenase family 7 member A1: ALDH7A1 (102754535). Alternatively: L-2-Aminoadipate 6-semialdehyde + NADP+ + H2O <=> L-2-Aminoadipate + NADPH + H+ (R03103, EC 1.2.1.31). Catalysed by aldehyde dehydrogenase family 7 member A1: ALDH7A1.
4) L-2-Aminoadipate <=> 2-Oxoadipate. L-2-Aminoadipate + 2-Oxoglutarate <=> 2-Oxoadipate + L-Glutamate (R01939, EC 2.6.1.39). Catalysed by kynurenine/2-aminoadipate aminotransferase: AADAT (102764566).
5) 2-Oxoadipate + Enzyme N6-(lipoyl)lysine => [Dihydrolipoyllysine-residue succinyltransferase] S-glutaryldihydrolipoyllysine. 2-Oxoadipate + Enzyme N6-(lipoyl)lysine <=> [Dihydrolipoyllysine-residue succinyltransferase] S-glutaryldihydrolipoyllysine + CO2 (R01940, EC 1.2.4.-). Catalysed by 2-oxoadipate dehydrogenase E1 component: DHTKD1 (102774163). Alternatively: 2-Oxoadipate + Thiamin diphosphate <=> 4-Carboxy-1-hydroxybutyryl-ThPP + CO2 (R13166, EC 1.2.4.-). Catalysed by 2-oxoadipate dehydrogenase E1 component: DHTKD1. Then: 4-Carboxy-1-hydroxybutyryl-ThPP + Enzyme N6-(lipoyl)lysine <=> [Dihydrolipoyllysine-residue succinyltransferase] S-glutaryldihydrolipoyllysine + Thiamin diphosphate (R13167, EC 1.2.4.-). Catalysed by 2-oxoadipate dehydrogenase E1 component: DHTKD1.
6) [Dihydrolipoyllysine-residue succinyltransferase] S-glutaryldihydrolipoyllysine => Glutaryl-CoA. Glutaryl-CoA + Enzyme N6-(dihydrolipoyl)lysine <=> CoA + [Dihydrolipoyllysine-residue succinyltransferase] S-glutaryldihydrolipoyllysine (R02571, EC 2.3.1.61). Catalysed by 2-oxoglutarate dehydrogenase E2 component (dihydrolipoamide succinyltransferase): DLST (102762242).
  Alternative to steps 5-6: 2-Oxoadipate => Glutaryl-CoA. 2-Oxoadipate + CoA + NAD+ <=> Glutaryl-CoA + CO2 + NADH + H+ (R01933, EC 1.2.1.-). Catalysed by dihydrolipoyl dehydrogenase: DLD (102774631); 2-oxoglutarate dehydrogenase E2 component (dihydrolipoamide succinyltransferase): DLST; 2-oxoadipate dehydrogenase E1 component: DHTKD1.
7) New starting compound: Enzyme N6-(dihydrolipoyl)lysine => Enzyme N6-(lipoyl)lysine. Enzyme N6-(dihydrolipoyl)lysine + NAD+ <=> Enzyme N6-(lipoyl)lysine + NADH + H+ (R07618, EC 1.8.1.4). Catalysed by dihydrolipoyl dehydrogenase: DLD.
8) From the product of step 6: Glutaryl-CoA => Crotonoyl-CoA. Glutaryl-CoA + Electron-transferring flavoprotein <=> Crotonoyl-CoA + Reduced electron-transferring flavoprotein + CO2 (R02488, EC 1.3.8.6). Catalysed by glutaryl-CoA dehydrogenase: GCDH (102757827).
9) Crotonoyl-CoA => (S)-3-Hydroxybutanoyl-CoA. (S)-3-Hydroxybutanoyl-CoA <=> Crotonoyl-CoA + H2O (R03026, EC 4.2.1.17). Catalysed by enoyl-CoA hydratase: ECHS1 (102761160); enoyl-CoA hydratase / 3-hydroxyacyl-CoA dehydrogenase / 3,2-trans-enoyl-CoA isomerase: EHHADH (102771761); enoyl-CoA hydratase / long-chain 3-hydroxyacyl-CoA dehydrogenase: HADHA (102751724).
10) (S)-3-Hydroxybutanoyl-CoA <=> Acetoacetyl-CoA. (S)-3-Hydroxybutanoyl-CoA + NAD+ <=> Acetoacetyl-CoA + NADH + H+ (R01975, EC 1.1.1.35). Catalysed by 3-hydroxyacyl-CoA dehydrogenase: HADH (102768229); enoyl-CoA hydratase / 3-hydroxyacyl-CoA dehydrogenase / 3,2-trans-enoyl-CoA isomerase: EHHADH.

Further reactions
  Acetoacetyl-CoA => Acetyl-CoA. 2 Acetyl-CoA <=> CoA + Acetoacetyl-CoA (R00238, EC 2.3.1.9). Catalysed by acetyl-CoA C-acetyltransferase: ACAT2 (102756266), ACAT1 (102764115).
  L-Pipecolate => (S)-2,3,4,5-Tetrahydropyridine-2-carboxylate. L-Pipecolate + Oxygen <=> (S)-2,3,4,5-Tetrahydropyridine-2-carboxylate + Hydrogen peroxide (R02204, EC 1.5.3.7). Catalysed by sarcosine oxidase / L-pipecolate oxidase: PIPOX (102772313).
  Protein lysine => Procollagen 5-hydroxy-L-lysine. Protein lysine + 2-Oxoglutarate + Oxygen <=> Procollagen 5-hydroxy-L-lysine + Succinate + CO2 (R03376, EC 1.14.11.4). Catalysed by procollagen-lysine,2-oxoglutarate 5-dioxygenase 1: PLOD1 (102762645); procollagen-lysine,2-oxoglutarate 5-dioxygenase 2: PLOD2 (102753806); lysyl hydroxylase/galactosyltransferase/glucosyltransferase: PLOD3 (102755224).
  Procollagen 5-hydroxy-L-lysine => 5-(D-Galactosyloxy)-L-lysine-procollagen. UDP-alpha-D-galactose + Procollagen 5-hydroxy-L-lysine <=> UDP + 5-(D-Galactosyloxy)-L-lysine-procollagen (R03380, EC 2.4.1.50). Catalysed by collagen beta-1,O-galactosyltransferase: COLGALT2 (102764013), COLGALT1 (102768849); lysyl hydroxylase/galactosyltransferase/glucosyltransferase: PLOD3.
  L-Hydroxylysine => 5-Phosphooxy-L-lysine. GTP + L-Hydroxylysine <=> GDP + 5-Phosphooxy-L-lysine (R03378, EC 2.7.1.81). Catalysed by hydroxylysine kinase: HYKK (102754822).
  5-Phosphooxy-L-lysine => L-2-Aminoadipate 6-semialdehyde. 5-Phosphooxy-L-lysine + H2O <=> L-2-Aminoadipate 6-semialdehyde + Ammonia + Orthophosphate (R10270, EC 4.2.3.134). Catalysed by 5-phosphonooxy-L-lysine phospho-lyase: PHYKPL (102752367).
  Protein lysine => Protein N6-methyl-L-lysine. Protein lysine + S-Adenosyl-L-methionine <=> Protein N6-methyl-L-lysine + S-Adenosyl-L-homocysteine (R03875, EC 2.1.1.354, 2.1.1.355, 2.1.1.356, 2.1.1.357, 2.1.1.359, 2.1.1.360, 2.1.1.361, 2.1.1.364, 2.1.1.367, 2.1.1.370, 2.1.1.371, 2.1.1.60). Catalysed by [histone H3]-lysine9 N-methyltransferase (ecotropic virus integration site 1 protein): MECOM (102766636); [histone H3]-lysine4 N-trimethyltransferase ASH1L: ASH1L (102764796); [histone H3]-lysine4 N-trimethyltransferase MLL2: KMT2D (102762410); [histone H3]-lysine4 N-trimethyltransferase MLL3: KMT2C (102759674); [histone H3]-lysine4 N-trimethyltransferase MLL5: KMT2E (102758785); [histone H3]-lysine9 N-trimethyltransferase SUV39H: SUV39H2 (102757145), SUV39H1 (102763954); [histone H3]-lysine9 N-trimethyltransferase EHMT: EHMT1 (102756540), EHMT2 (102773857); [histone H3]-lysine4 N-trimethyltransferase SETD1: SETD1A (102756071); [histone H3]-lysine36 N-trimethyltransferase: SETD2 (102758485); [histone H3]-lysine36 N-dimethyltransferase NSD2: NSD2 (102775482); [histone H3]-lysine4 N-dimethyltransferase / [histone H3]-lysine27 N-dimethyltransferase: NSD3 (102759770); [histone H3]-lysine4/36 N-trimethyltransferase SMYD: SMYD1 (102755932), SMYD2 (102760582), SMYD3 (102769466); [histone H3]-lysine79 N-trimethyltransferase: DOT1L (102773641); [histone H4]-lysine20 N-methyltransferase SETD8: KMT5A (102770785); [histone H3]-lysine27 N-trimethyltransferase EZH2: EZH2 (102768989); [histone H3]-lysine4 N-methyltransferase: SETD7 (102760166); [histone H3]-lysine9 N-trimethyltransferase PRDM2: PRDM2 (102760935); [histone H3]-lysine36 N-dimethyltransferase SETMAR: SETMAR (102761804); [histone H3]-lysine4 N-trimethyltransferase MLL4: KMT2B (102771251); [histone H3]-lysine36 N-dimethyltransferase NSD1: NSD1 (102764830); [histone H3]-lysine27 N-trimethyltransferase EZH1: EZH1 (102755313); [histone H3]-lysine9 N-trimethyltransferase SETDB2: SETDB2 (102765299); calmodulin-lysine N-methyltransferase: CAMKMT (102756105); [histone H4]-lysine20 N-methyltransferase PRDM6: PRDM6 (102763890); [histone H3]-lysine4 N-trimethyltransferase PRDM7/9: 102765569, 102774259.
  Protein N6-methyl-L-lysine => Protein N6,N6-dimethyl-L-lysine. S-Adenosyl-L-methionine + Protein N6-methyl-L-lysine <=> S-Adenosyl-L-homocysteine + Protein N6,N6-dimethyl-L-lysine (R04866, EC 2.1.1.354, 2.1.1.355, 2.1.1.356, 2.1.1.357, 2.1.1.359, 2.1.1.360, 2.1.1.362, 2.1.1.370, 2.1.1.371, 2.1.1.60). Catalysed by [histone H3]-lysine4 N-trimethyltransferase ASH1L: ASH1L; [histone H3]-lysine4 N-trimethyltransferase MLL2: KMT2D; [histone H3]-lysine4 N-trimethyltransferase MLL3: KMT2C; [histone H3]-lysine4 N-trimethyltransferase MLL5: KMT2E; [histone H3]-lysine9 N-trimethyltransferase SUV39H: SUV39H2, SUV39H1; [histone H3]-lysine9 N-trimethyltransferase EHMT: EHMT1, EHMT2; [histone H3]-lysine4 N-trimethyltransferase SETD1: SETD1A; [histone H3]-lysine36 N-trimethyltransferase: SETD2; [histone H3]-lysine36 N-dimethyltransferase NSD2: NSD2; [histone H3]-lysine4 N-dimethyltransferase / [histone H3]-lysine27 N-dimethyltransferase: NSD3; [histone H3]-lysine4/36 N-trimethyltransferase SMYD: SMYD1, SMYD2, SMYD3; [histone H3]-lysine79 N-trimethyltransferase: DOT1L; [histone H4]-N-methyl-L-lysine20 N-methyltransferase: KMT5B (102762755); [histone H3]-lysine27 N-trimethyltransferase EZH2: EZH2; [histone H3]-lysine9 N-trimethyltransferase PRDM2: PRDM2; [histone H3]-lysine36 N-dimethyltransferase SETMAR: SETMAR; [histone H3]-lysine4 N-trimethyltransferase MLL4: KMT2B; [histone H3]-lysine36 N-dimethyltransferase NSD1: NSD1; [histone H3]-lysine27 N-trimethyltransferase EZH1: EZH1; [histone H3]-lysine9 N-trimethyltransferase SETDB2: SETDB2; calmodulin-lysine N-methyltransferase: CAMKMT; [histone H3]-lysine4 N-trimethyltransferase PRDM7/9: 102765569, 102774259.
  Protein N6,N6-dimethyl-L-lysine => Protein N6,N6,N6-trimethyl-L-lysine. S-Adenosyl-L-methionine + Protein N6,N6-dimethyl-L-lysine <=> S-Adenosyl-L-homocysteine + Protein N6,N6,N6-trimethyl-L-lysine (R04867, EC 2.1.1.354, 2.1.1.355, 2.1.1.356, 2.1.1.359, 2.1.1.360, 2.1.1.366, 2.1.1.60). Catalysed by [histone H3]-lysine4 N-trimethyltransferase ASH1L: ASH1L; [histone H3]-lysine4 N-trimethyltransferase MLL2: KMT2D; [histone H3]-lysine4 N-trimethyltransferase MLL3: KMT2C; [histone H3]-lysine4 N-trimethyltransferase MLL5: KMT2E; [histone H3]-lysine9 N-trimethyltransferase SUV39H: SUV39H2, SUV39H1; [histone H3]-lysine9 N-trimethyltransferase EHMT: EHMT1, EHMT2; [histone H3]-N6,N6-dimethyl-lysine9 N-methyltransferase: SETDB1 (102773684); [histone H3]-lysine4 N-trimethyltransferase SETD1: SETD1A; [histone H3]-lysine36 N-trimethyltransferase: SETD2; [histone H3]-lysine36 N-dimethyltransferase NSD2: NSD2; [histone H3]-lysine4 N-dimethyltransferase / [histone H3]-lysine27 N-dimethyltransferase: NSD3; [histone H3]-lysine4/36 N-trimethyltransferase SMYD: SMYD1, SMYD2, SMYD3; [histone H3]-lysine79 N-trimethyltransferase: DOT1L; [histone H3]-lysine27 N-trimethyltransferase EZH2: EZH2; [histone H3]-lysine9 N-trimethyltransferase PRDM2: PRDM2; [histone H3]-lysine4 N-trimethyltransferase MLL4: KMT2B; [histone H3]-lysine36 N-dimethyltransferase NSD1: NSD1; [histone H3]-lysine27 N-trimethyltransferase EZH1: EZH1; [histone H3]-lysine9 N-trimethyltransferase SETDB2: SETDB2; calmodulin-lysine N-methyltransferase: CAMKMT; [histone H3]-lysine4 N-trimethyltransferase PRDM7/9: 102765569, 102774259.
  4-Trimethylammoniobutanal => 4-Trimethylammoniobutanoate. 4-Trimethylammoniobutanal + NAD+ + H2O <=> 4-Trimethylammoniobutanoate + NADH + H+ (R03283, EC 1.2.1.3, 1.2.1.47). Catalysed by aldehyde dehydrogenase (NAD+): ALDH2 (102755288), ALDH16A1 (102763606), ALDH3A2 (102769497), ALDH1B1 (102774541); aldehyde dehydrogenase family 9 member A1: ALDH9A1 (102768395); aldehyde dehydrogenase family 7 member A1: ALDH7A1.
  4-Trimethylammoniobutanoate => Carnitine. 4-Trimethylammoniobutanoate + 2-Oxoglutarate + Oxygen <=> Carnitine + Succinate + CO2 (R02397, EC 1.14.11.1). Catalysed by gamma-butyrobetaine dioxygenase: BBOX1 (102755785).

Modules complete in this genome
  Lysine degradation, lysine => saccharopine => acetoacetyl-CoA (M00032)
